Nitrogen metabolism - Levilactobacillus brevis ATCC 367
KEGG pathway lbr00910
Organism: Levilactobacillus brevis ATCC 367 (Prokaryotes > Bacteria > Bacilli > Levilactobacillus)
Derived from the reference map by orthology, which does not show that the pathway is active here.
Class: Metabolism > Energy metabolism

[Reactions]
Carbamoyl phosphate => Carbamate. ATP + Carbamate <=> ADP + Carbamoyl phosphate (R01395, EC 2.7.2.2). Catalysed by carbamate kinase: LVIS_2023, LVIS_2207.
Ammonia => L-Glutamine. ATP + L-Glutamate + Ammonia <=> ADP + Orthophosphate + L-Glutamine (R00253, EC 6.3.1.2). Catalysed by glutamine synthetase: LVIS_0990.
CO2 => HCO3-. HCO3- + H+ <=> CO2 + H2O (R10092, EC 4.2.1.1). Catalysed by carbonic anhydrase: LVIS_2247.
